glutamate removal from folates

Organism: Quercus lobata
Source: ValleyoakCyc enzyme list, placed on PMN pathways by enzyme name (computationally predicted pathway/genome database)

Reactions in order:
1. a tetrahydrofolate + n-1 H2O => 5,6,7,8-tetrahydrofolate + n-1 L-glutamate (EC 3.4.19.9; RXN-3741)
   enzyme: Folatepolyglutamate(n), encoded by QL08P022923, QL08P022953

Genes (2): QL08P022923, QL08P022953

Identifier: PWY-2161B
Pathway class: Folate Biosynthesis
Evidence in the reference record: computational

Summary (from the reference record of this pathway):
General Background Folates are required in a variety of reactions (known as one-carbon metabolism) in both bacterial and mammalian tissues, where they act as carriers of one-carbon units in various oxidation states. These one-carbon units are utilized in the biosynthesis of various cellular components, including glycine, methionine, formylmethionine, thymidylate, pantothenate and purine nucleotides. During folate biosynthesis the enzyme EC 6.3.2.12, dihydrofolate synthase, adds an L-glutamate residue to 7,8-dihydropteroate, resulting in 7,8-dihydrofolate monoglutamate, also known as H2PteGlu1. This molecule in turn is reduced by dihydrofolate reductase to tetrahydropteroyl mono-L-glutamate (tetrahydrofolate, H4PteGlu1, or THF) (see superpathway of tetrahydrofolate biosynthesis and salvage). THF can then be converted to several other folate molecules [PMID 11501996] (see folate transformations I). However, most folate molecules are further modified in cells by successive additions of L-glutamate residues, forming folate polyglutamates (or folylpoly-γ-glutamates) (see folate polyglutamylation). Most of the glutamate residues are added by γ-carboxy-linked polyglutamylation via an amide linkage to the γ-carboxylate group of the folate or folate derivative. Since these isopeptide bonds are different from the more common α-carboxyl-linked amide bonds, they are not hydrolyzed by most peptidases or proteases. About This Pathway As vertebrates are not able to synthesize folate in vivo, they are absolutely dependent on nutritional sources, making folate a vitamin. Food folates exist mainly as the polyglutamylated forms N5-methyl-tetrahydrofolate (N5-methyl-H4PteGlun) and N10-formyl-tetrahydrofolate (N10-formyl-H4PteGlun) [PMID 405403]. In animals, during the absorption of food folates, which are usually polyglutamylated, the folate derivatives are hydrolyzed to a mono-glutamate level prior to transport by the enzyme EC 3.4.19.9, γ-glutamyl hydrolase. The monoglutamylated forms are then metabolized within the enterocyte into N5-methyl-tetrahydropteroyl mono-L-glutamate. This monoglutamyl folate coenzyme is the plasma form of the vitamin [PMID 13906633, 2736319], and is transported to peripheral tissues where it is demethylated by the vitamin B12-dependent EC 2.1.1.13, methionine synthase, to monoglutamyl tetrahydrofolate (H4PteGlu1). γ-Glutamyl hydrolases were characterized from multiple sources, and exhibit either endo- or exopeptidase activity, depending on the organism and tissue of origin [PMID 6547136]. In mammals they are often lysosomal with an acidic pH optimum [PMID 2174100]. The enzyme is often sulfhydryl and zinc dependent [PMID 2867095, 2341911], may be heavily glycosylated [PMID 1150668, 8343522], and has molecular mass between 50 and 150 kDa.
